# Photosynthesis > photophosphorylation > chlororespiration > NADH dehydrogenase-like (NDH) complex > assembly and maintenance > assembly factor (CRR41)

Organism: Lotus japonicus
Source: MapMan bin assignment (MapMan store resource 543)

Genes assigned to this bin (1):
- lotjagi3g1v0235700

Identifier: 1.1.8.1.6.8
Parent bin: Photosynthesis > photophosphorylation > chlororespiration > NADH dehydrogenase-like (NDH) complex > assembly and maintenance
